L-valine degradation in Hippocampus comes

Class: Amino-acid degradation. Proteins placed by automatic annotation (unreviewed entries).

Member: 3-hydroxyisobutyrate dehydrogenase (EC 1.1.1.31). Genes: ENSHCOG00000005406.1 (A0A3Q2XI03), ENSHCOG00000016567.1 (A0A3Q2Z2T1)
  3-hydroxy-2-methylpropanoate + NAD(+) = 2-methyl-3-oxopropanoate + NADH + H(+) [RHEA:17681]
Member: 3-hydroxyisobutyryl-CoA hydrolase (EC 3.1.2.4). Genes: ENSHCOG00000006925.1 (A0A3Q2XXW9)
  3-hydroxy-2-methylpropanoyl-CoA + H2O = 3-hydroxy-2-methylpropanoate + CoA + H(+) [RHEA:20888]
